A KEGG organism pathway
Organism: Cotesia typhae (Eukaryotes > Animals > Insects > Hymenoptera)
Derived from the reference map by orthology, which does not show that the pathway is active here.
Only part of this genome's gene assignments is listed here.

Interactions and regulation (reference wiring, genes placed by orthology):
- Key: -> activation, -| inhibition, => induced expression, =| repressed expression, --- binding, -+- dissociation, ..> indirect effect, -/- lost interaction, ... state change.
- Raptor --- Tor
- Tor --- Lst8
- the complex of Raptor + Tor + Lst8 -| the complex of Atg1 + Atg13 + Atg101 (phosphorylation)
- the complex of Raptor + Tor + Lst8 -> Tap42
- Tap42 -> Mts
- Mts -| the complex of Atg1 + Atg13 + Atg101 (dephosphorylation)
- Atg1 -> Atg13
- Atg13 --- Atg101
- Pi3k59f -> 1-Phosphatidyl-D-myo-inositol (phosphorylation)
- Atg10 -> Atg12
- Atg5 --- Atg12
- the complex of Atg12 + Atg5 -> Atg8a (indirect effect)
- the complex of Atg12 + Atg5 -> Atg3
- Atg3 -> Atg8a
- Atg4a/Atg4b -> Atg8a
- Atg4a/Atg4b -| the complex of Atg8a + Phosphatidylethanolamine
- Atg7 -> Atg12; Atg8a

Genes:
- Pi3k59f (141527835): (RefSeq) phosphatidylinositol 3-kinase 59F [K00914; EC 2.7.1.137]
- Mts (141527260): (RefSeq) protein phosphatase 2 catalytic subunit mts [K04382; EC 3.1.3.16]
- Tor (141530204): (RefSeq) serine/threonine-protein kinase Tor [K07203; EC 2.7.11.1]
- Raptor (141527246): (RefSeq) regulatory associated protein of MTOR complex 1 isoform X1 [K07204]
- Lst8 (141524528): (RefSeq) MTOR associated protein, LST8 [K08266]
- Atg1 (141531759): (RefSeq) serine/threonine-protein kinase unc-51-like protein Atg1 [K08269; EC 2.7.11.1]
- Atg13 (141532555): (RefSeq) LOW QUALITY PROTEIN: autophagy-related 13 [K08331]
- Vps15 (141533118): (RefSeq) vacuolar protein sorting 15 isoform X1 [K08333; EC 2.7.11.1]
- Atg6 (141531180): (RefSeq) beclin-1-like Atg6 isoform X1 [K08334]
- Atg12 (141527281): (RefSeq) autophagy-related 12 [K08336]
- Atg7 (141534464): (RefSeq) autophagy-related 7 [K08337]
- Atg5 (141532187): (RefSeq) autophagy protein 5 [K08339]
- Atg8a (141532904): (RefSeq) GABA type A receptor-associated protein autophagy-related 8a [K08341]
- Atg4a (141530616): (RefSeq) autophagy-related 4a isoform X1 [K08342; EC 3.4.22.-]
- Atg4b (141536401): (RefSeq) autophagy-related 4b [K08342; EC 3.4.22.-]
- Atg3 (141525407): (RefSeq) autophagy-related protein 3 [K08343]
- Tap42 (141532750): (RefSeq) immunoglobulin binding protein Tap42 [K17606]
- Atg10 (141525078): (RefSeq) autophagy-related 10 [K17888]
- Atg2 (141530611): (RefSeq) autophagy-related 2 [K17906]
- Atg9 (141533999): (RefSeq) autophagy-related protein 9 isoform X1 [K17907]
- Atg18a (141529605): (RefSeq) LOW QUALITY PROTEIN: autophagy-related 18a [K17908]
- Atg101 (141535693): (RefSeq) autophagy-related protein 101 [K19730]

The pathway described above: Autophagy - other - Cotesia typhae
KEGG pathway ctyp04136
Class: Cellular Processes > Transport and catabolism
